EMBL GEMs Demequina globuliformis NBRC 106266: Inorganic Ion Transport and Metabolism
Organism: Demequina globuliformis NBRC 106266
18 reactions and 9 genes.
The model file names no subsystems; reactions are grouped by the subsystem or pathway that their identifiers have in BiGG, VMH, KEGG or MetaCyc, so a group may be only a fragment of its pathway.

1. Calcium / sodium antiporter (1:1) (CAt6pp)
   Calcium [cytosol] + Sodium [periplasm] ⇌ Sodium [cytosol] + Calcium [periplasm]
   Genes: WP_062078306.1

2. Manganese (Mn+2) transport out via proton antiport (periplasm) (MN2t3pp)
   Mn2+ [cytosol] + H+ [periplasm] → H+ [cytosol] + Mn2+ [periplasm]
   Genes: WP_062078073.1

3. Sodium proton antiporter (H:NA is 2) (periplasm) (NAt3_2pp)
   Sodium [cytosol] + 2 H+ [periplasm] → 2 H+ [cytosol] + Sodium [periplasm]
   Genes: WP_083966689.1

4. Sodium transport out via proton antiport (cytoplasm to periplasm) (NAt3pp)
   Sodium [cytosol] + H+ [periplasm] → H+ [cytosol] + Sodium [periplasm]
   Genes: WP_062077129.1 or WP_062078400.1

5. Ammonia reversible transport (periplasm) (NH4tpp)
   Ammonium [periplasm] ⇌ Ammonium [cytosol]
   Genes: none (spontaneous)

6. Phosphate reversible transport via symport (periplasm) (PIt2rpp)
   H+ [periplasm] + Phosphate [periplasm] ⇌ H+ [cytosol] + Phosphate [cytosol]

7. Salmochelin S4 Fe III transport via ABC system periplasm (SALCHS4FEabcpp)
   ATP [cytosol] + H2O [cytosol] + Salmochelin-S4-Fe-III [periplasm] → ADP [cytosol] + H+ [cytosol] + Phosphate [cytosol] + Salmochelin-S4-Fe-III [cytosol]

8. Salmochelin S4 Fe III reduction Fe III unloading (SALCHS4FER2)
   Reduced FMN + 2 Salmochelin-S4-Fe-III → 2 Fe2+ + FMN + 2 H+ + 2 Salmochelin-S4  (cytosol)

9. Salmochelin S4 transport secretion periplasm (SALCHS4tex)
   H+ [periplasm] + Salmochelin-S4 [periplasm] → H+ [cytosol] + Salmochelin-S4 [extracellular space]

10. Zinc (Zn+2) transport out via proton antiport (periplasm) (ZN2t3pp)
   Zinc [cytosol] + H+ [periplasm] → H+ [cytosol] + Zinc [periplasm]
   Genes: WP_062078073.1

11. Cobalt (Co+2) transport out via proton antiport (periplasm) (COBALT2t3pp)
   Co2+ [cytosol] + H+ [periplasm] → H+ [cytosol] + Co2+ [periplasm]
   Genes: WP_062078073.1

12. Cobalt transport in via permease (no H+) (COBALT2tpp)
   Co2+ [periplasm] → Co2+ [cytosol]

13. Potassium transport in via proton symport (periplasm) (Kt2pp)
   H+ [periplasm] + Potassium [periplasm] → H+ [cytosol] + Potassium [cytosol]
   Genes: WP_062079326.1

14. Potassium transport out via proton antiport (periplasm) (Kt3pp)
   Potassium [cytosol] + H+ [periplasm] → H+ [cytosol] + Potassium [periplasm]
   Genes: WP_062078400.1 or WP_083966605.1

15. Nickle (Ni+2) transport out via proton antiport (periplasm) (NI2t3pp)
   Nickel [cytosol] + H+ [periplasm] → H+ [cytosol] + Nickel [periplasm]
   Genes: WP_062078073.1

16. Nickel (+2) transport in via permease (no H+) (NI2tpp)
   Nickel [periplasm] → Nickel [cytosol]

17. Nitrite transport in via proton symport, reversible (periplasm) (NO2t2rpp)
   H+ [periplasm] + Nitrite [periplasm] ⇌ H+ [cytosol] + Nitrite [cytosol]
   Genes: WP_062076674.1

18. Nitrate transport in via nitrite antiport (periplasm) (NO3t7pp)
   Nitrite [cytosol] + Nitrate [periplasm] → Nitrate [cytosol] + Nitrite [periplasm]
   Genes: WP_062079048.1